# Arginine biosynthesis - Alkalibacterium sp. f15
KEGG pathway alkf00220
Organism: Alkalibacterium sp. f15 (Prokaryotes > Bacteria > Bacilli > Alkalibacterium)
Genes are placed on KEGG's reference pathway by orthology. The organism may not use every step.
Only part of this genome's gene assignments is listed here.
Class: Metabolism > Amino acid metabolism

[Arginine biosynthesis, ornithine => arginine (module M00844, partly present)]
1. Carbamoyl phosphate + L-Ornithine => L-Citrulline. Carbamoyl phosphate + L-Ornithine <=> Orthophosphate + L-Citrulline (R01398, EC 2.1.3.3). Catalysed by ornithine carbamoyltransferase: argF (ACO1PF_12190).
2. L-Citrulline + L-Aspartate => N-(L-Arginino)succinate. Reaction R01954.
3. N-(L-Arginino)succinate => L-Arginine + Fumarate. N-(L-Arginino)succinate <=> Fumarate + L-Arginine (R01086, EC 4.3.2.1). Catalysed by argininosuccinate lyase: argH (ACO1PF_08390).

[Further reactions]
L-Glutamine => Carbamoyl phosphate. 2 ATP + L-Glutamine + HCO3- + H2O <=> 2 ADP + Orthophosphate + L-Glutamate + Carbamoyl phosphate (R00575, EC 6.3.5.5). Catalysed by carbamoyl-phosphate synthase large subunit: carB (ACO1PF_01355).
L-Arginine <=> L-Citrulline. L-Arginine + H2O <=> L-Citrulline + Ammonia (R00552, EC 3.5.3.6). Catalysed by arginine deiminase: arcA (ACO1PF_12195).
L-Glutamine => Ammonia. L-Glutamine + H2O <=> L-Glutamate + Ammonia (R00256, EC 3.5.1.2, 6.3.5.5). Catalysed by carbamoyl-phosphate synthase large subunit: carB; phosphoribosylformylglycinamidine synthase subunit PurQ / glutaminase: purQ (ACO1PF_04560).
